Flp/Tad pili in Mixta gaviniae DSM 22758

Genome GCF_002953195.1 (Gammaproteobacteria); 7 of 12 orthologous groups present.

- CpaA, Flp/Tad pilus assembly peptidase CpaA/TadV (COG4960): C2E15_RS13660 (WP_167391879.1, 138 aa)
- CpaC, Flp/Tad pilus assembly secretin CpaC/RcpA (COG4964): C2E15_RS13650 (WP_104957856.1, 448 aa)
- CpaE, Flp/Tad pilus assembly ATPase CpaE/TadZ, contains N-terminal REC/TadZ_N domain (COG4963): C2E15_RS13640 (WP_104957854.1, 372 aa)
- TadB, Flp/Tad pilus assembly platform protein TadB (COG4965): C2E15_RS13625 (WP_104957852.1, 284 aa), C2E15_RS13630 (WP_104957853.1, 308 aa)
- TadD, Flp/Tad pilus assembly pilotin TadD, contains TPR repeats (COG5010): C2E15_RS13620 (WP_104957851.1, 246 aa)
- TadE, Flp/Tad pilus assembly protein TadE/TadG (TadG includes C-terminal von Willebrand factor A (vWFA) domain) (COG4961): C2E15_RS13600 (WP_146108553.1, 551 aa), C2E15_RS13615 (WP_104957850.1, 167 aa)
- TadF, Flp/Tad pilus pilin protein TadF (COG6007): C2E15_RS13610 (WP_104957849.1, 195 aa)
Not found in this genome: CpaB (COG3745), CpaF (COG4962), Flp (COG3847), RcpB (COG6008), TadC (COG2064)
